L-methionine biosynthesis via salvage pathway in Thermococcus gammatolerans EJ3

Class: Amino-acid biosynthesis. Proteins placed by automatic annotation (unreviewed entries).

Sub-pathway: S-methyl-5-thio-alpha-D-ribose 1-phosphate from S-methyl-5'-thioadenosine (phosphorylase route)
Step 1 of 1: S-methyl-5'-thioadenosine phosphorylase (EC 2.4.2.28). Genes: mtaP-1 (TGAM_0135, C5A325)
  S-methyl-5'-thioadenosine + phosphate = 5-(methylsulfanyl)-alpha-D-ribose 1-phosphate + adenine [RHEA:11852]
